Pentose phosphate pathway in Roseivivax marinus

Class: Carbohydrate degradation. Proteins placed by automatic annotation (unreviewed entries).

Sub-pathway: D-ribose 5-phosphate from D-ribulose 5-phosphate (non-oxidative stage)
Step 1 of 1: ribose-5-phosphate isomerase (EC 5.3.1.6). Genes: rpiA (ATO8_03886, W4HPG3)
  aldehydo-D-ribose 5-phosphate = D-ribulose 5-phosphate [RHEA:14657]

Sub-pathway: D-glyceraldehyde 3-phosphate and beta-D-fructose 6-phosphate from D-ribose 5-phosphate and D-xylulose 5-phosphate (non-oxidative stage)
Step 2 of 3: transaldolase (EC 2.2.1.2). Genes: tal (ATO8_06611, W4HNI4)
  D-sedoheptulose 7-phosphate + D-glyceraldehyde 3-phosphate = D-erythrose 4-phosphate + beta-D-fructose 6-phosphate [RHEA:17053]

Sub-pathway: D-ribulose 5-phosphate from D-glucose 6-phosphate (oxidative stage)
Step 1 of 3: glucose-6-phosphate dehydrogenase (NADP(+)) (EC 1.1.1.49); glucose-6-phosphate dehydrogenase [NAD(P)(+)] (EC 1.1.1.363). Genes: zwf (ATO8_04831, W4HQA3)
  D-glucose 6-phosphate + NADP(+) = 6-phospho-D-glucono-1,5-lactone + NADPH + H(+) [RHEA:15841]
Step 2 of 3: 6-phosphogluconolactonase (EC 3.1.1.31). Genes: pgl (ATO8_04836, W4HPZ8)
  6-phospho-D-glucono-1,5-lactone + H2O = 6-phospho-D-gluconate + H(+) [RHEA:12556]
